One subsystem of Gut microbiome atlas model msp_1541, a genome-scale metabolic model of unclassified Lachnospiraceae (metagenomic species pangenome msp_1541): 8 reactions.
The model file names no subsystems; reactions are grouped by the subsystem or pathway that their identifiers have in BiGG, VMH, KEGG or MetaCyc, so a group may be only a fragment of its pathway.

1. Oxalosuccinate:NADP+ oxidoreductase (decarboxylating), EC 1.1.1.42
   H+ + Oxalosuccinate → CO2 + 2-Oxoglutarate  (cytosol)

2. Pyruvate:carbon-dioxide ligase (ADP-forming), EC 6.4.1.1
   ATP + Pyruvate + H2CO3 ⇌ ADP + Phosphate + Oxaloacetate + H+  (cytosol)

3. Citrate oxaloacetate-lyase ((pro-3S)-CH2COO- -> acetyl-CoA), EC 2.3.3.1, 2.3.3.3, 4.1.3.7
   H2O + Acetyl-CoA + Oxaloacetate → CoA + H+ + Citrate  (cytosol)

4. citrate hydro-lyase, EC 4.2.1.3, 4.2.1.4
   Citrate ⇌ H2O + cis-Aconitate  (cytosol)

5. isocitrate hydro-lyase, EC 4.2.1.3
   Isocitrate ⇌ H2O + cis-Aconitate  (cytosol)

6. (S)-Malate hydro-lyase, EC 4.2.1.2
   L-Malate ⇌ H2O + Fumarate  (cytosol)

7. Succinate:ubiquinone oxidoreductase, EC 1.3.5.1
   Succinate + Q ⇌ Fumarate + QH2  (cytosol)

8. Isocitrate:NADP+ oxidoreductase (decarboxylating), EC 1.1.1.42
   NADPH + H+ + Oxalosuccinate → NADP + Isocitrate  (cytosol)

Subsystem: Citrate cycle (TCA cycle)